One subsystem of EMBL GEMs Oceanimonas smirnovii ATCC BAA 899, a genome-scale metabolic model of Oceanimonas smirnovii ATCC BAA 899: 3 reactions and 4 genes.
The model file names no subsystems; reactions are grouped by the subsystem or pathway that their identifiers have in BiGG, VMH, KEGG or MetaCyc, so a group may be only a fragment of its pathway.

1. FMNH2 dependent monooxygenase
   Reduced FMN + O2 + Taurine => Aminoacetaldehyde + FMN + H+ + H2O + Sulfite  (cytosol)
   Genes: WP_040614603.1

2. Aminoacetaldehyde oxidation
   Aminoacetaldehyde + H2O + NAD+ => Glycine + 2 H+ + NADH  (cytosol)
   Genes: WP_019934000.1

3. Sulfite reductase (NADPH2), EC 1.8.1.2
   5 H+ + 3 NADPH + Sulfite => 3 H2O + Hydrogen sulfide + 3 NADP+  (cytosol)
   Genes: WP_019934465.1 and WP_040614539.1

Genes: WP_019934000.1, WP_040614603.1, WP_019934465.1, WP_040614539.1

Subsystem: Sulfur metabolism